Phosphatidylethanolamine Biosynthesis PE(6 keto-PGF1alpha/15:0) (SMP0127624, PW129243)

Organism: Homo sapiens
Category: Metabolite Pathway / Metabolic

Summary
Phosphatidylethanolamines (PE) are a class of phospholipids that incorporate a phosphoric acid headgroup into a diacylglycerol backbone. They are the second most abundant phospholipid in eukaryotic cell membranes, and contrary to phosphatidylcholine, it is concentrated with phosphatidylserine in the cell membrane's inner leaflet. In Homo sapiens, there exist two phosphatidylethanolamine biosynthesis pathways. In the visualization, all enzymes that are dark green in colour are membrane-localized. The first pathway synthesizes phosphatidylethanolamine from ethanolamine via the Kennedy pathway. First, the cytosol-localized enzyme choline/ethanolamine kinase catalyzes the conversion of choline into phosphocholine. Second, choline-phosphate cytidylyltransferase, localized to the endoplasmic reticulum membrane, catalyzes the conversion of phosphocholine to CDP-choline. Last, choline/ethanolaminephosphotransferase catalyzes phosphatidylcholine biosynthesis from CDP-choline. It requires either magnesium or manganese ions as cofactors. Phosphatidylethanolamine is also synthesized from phosphatidylserine at the mitochondrial inner membrane by phosphatidylserine decarboxylase. Phosphatidylserine, itself, is synthesized using a base-exchange reaction with phosphatidylcholine. This reaction is catalyzed by phosphatidylserine synthase which is located in the endoplasmic reticulum membrane.

Reactions among these elements
1. Ethanolamine + Adenosine triphosphate => O-Phosphoethanolamine + Adenosine diphosphate + Hydrogen Ion; enzyme: Choline/ethanolamine kinase (CHKA)
2. Cytidine triphosphate + O-Phosphoethanolamine => Pyrophosphate + CDP-ethanolamine; enzyme: Ethanolamine-phosphate cytidylyltransferase (PCYT2)

Proteins
Choline/ethanolamine kinase (CHKB, Q9Y259); Ethanolamine-phosphate cytidylyltransferase (PCYT2, Q99447); PhosphatidylSerine SYnthase; Choline/EthanolaminePhosphoTransferase

Genes in the diagram
CHKA, PTDSS1, PISD, CEPT1

Compounds and other labels in the diagram
Adenosine diphosphate; Adenosine triphosphate; Carbon dioxide; CDP-ethanolamine; Choline; Cytidine monophosphate; Cytidine triphosphate; Ethanolamine; Hydrogen Ion; L-Serine; O-Phosphoethanolamine; Phosphatidylcholine; Pyrophosphate

References
PMID 22791820, PMID 10893425, PMID 19915674, PMID 1618328, PMID 16554811, PMID 15489334, PMID 9083101, PMID 14702039